Proline degradation in Candidatus Methanogranum sp. U3.2.1

Genome GCA_019262145.1 (Thermoplasmatota); 1 of 2 orthologous groups present.

- AdhE, Succinate-semialdehyde dehydrogenase (COG1012; EC 1.2.1.16): KRP56_01295 (UAL07923.1, 463 aa), KRP56_01660 (UAL07988.1, 455 aa), KRP56_02805 (UAL08194.1, 818 aa)
Not found in this genome: PutA (COG0506)
